Protein biosynthesis > ribosome biogenesis > large ribosomal subunit (LSU) > LSU processome > pre-60S ribosomal subunit nuclear assembly > ARPF2-ARRS1 assembly complex > component ARPF2
Zostera marina, MapMan bin assignment (PLAZA 5.0)

Identifier: 17.1.2.2.1.11.1
Parent bin: Protein biosynthesis > ribosome biogenesis > large ribosomal subunit (LSU) > LSU processome > pre-60S ribosomal subunit nuclear assembly > ARPF2-ARRS1 assembly complex

Genes assigned to this bin (1):
- Zosma04g04380
